One subsystem of EMBL GEMs Acholeplasma oculi, a genome-scale metabolic model of Acholeplasma oculi: 21 reactions and 4 genes.
The model file names no subsystems; reactions are grouped by the subsystem or pathway that their identifiers have in BiGG, VMH, KEGG or MetaCyc, so a group may be only a fragment of its pathway.

- Acetaldehyde [extracellular space] <=> Acetaldehyde [cytosol]. Acetaldehyde reversible transport, spontaneous (no gene).
- Acetate [extracellular space] + H+ [extracellular space] <=> Acetate [cytosol] + H+ [cytosol]. Acetate reversible transport via proton symport, no gene assigned.
- Benzoate [extracellular space] <=> Benzoate [cytosol]. Benzoate transport (diffusion), spontaneous (no gene).
- 1,5-Diaminopentane [cytosol] + H+ [extracellular space] + L-Lysine [extracellular space] => H+ [cytosol] + L-Lysine [cytosol] + 1,5-Diaminopentane [extracellular space]. Lysine/Cadaverine antiporter, no gene assigned.
- CO2 [extracellular space] <=> CO2 [cytosol]. CO2 transporter via diffusion, spontaneous (no gene).
- H+ [extracellular space] + D-Lactate [extracellular space] <=> H+ [cytosol] + D-Lactate [cytosol]. D lactate transport via proton symport, no gene assigned.
- Guanine [extracellular space] + H+ [extracellular space] => Guanine [cytosol] + H+ [cytosol]. Guanine reversible transport via proton symport, no gene assigned.
- H2O [extracellular space] <=> H2O [cytosol]. H2O transport via diffusion, encoded by WP_045748957.1 (can also be spontaneous).
- Hydrogen sulfide [extracellular space] <=> Hydrogen sulfide [cytosol]. H2St, spontaneous (no gene).
- H+ [extracellular space] + Indole [extracellular space] <=> H+ [cytosol] + Indole [cytosol]. Indole transport via proton symport, reversible, no gene assigned.
- H+ [extracellular space] + Potassium [extracellular space] => H+ [cytosol] + Potassium [cytosol]. Potassium reversible transport  via proton symport, encoded by WP_045749046.1.
- H+ [extracellular space] + Lactose [extracellular space] <=> H+ [cytosol] + Lactose [cytosol]. Lactose transport via proton symport, no gene assigned.
- ATP [cytosol] + H2O [cytosol] + Maltopentaose [extracellular space] => ADP [cytosol] + H+ [cytosol] + Maltopentaose [cytosol] + Phosphate [cytosol]. Maltopentaose transport via ABC system, no gene assigned.
- Sodium [cytosol] + H+ [extracellular space] => H+ [cytosol] + Sodium [extracellular space]. Sodium proton antiporter  HNA is 11, encoded by WP_045748879.1 or WP_045749158.1.
- Ammonium [extracellular space] <=> Ammonium [cytosol]. Ammonia reversible transport, spontaneous (no gene).
- H+ [extracellular space] + NMN [extracellular space] => H+ [cytosol] + NMN [cytosol]. Nmntp, no gene assigned.
- O2 [extracellular space] <=> O2 [cytosol]. O2 transport  diffusion, spontaneous (no gene).
- H+ [extracellular space] + Thiamin [extracellular space] => H+ [cytosol] + Thiamin [cytosol]. Thiamine transport in via proton symport, no gene assigned.
- H+ [extracellular space] + Xanthosine [extracellular space] <=> H+ [cytosol] + Xanthosine [cytosol]. Xanthosine transport in via proton symport, no gene assigned.
- H+ [extracellular space] + Ornithine [extracellular space] => H+ [cytosol] + Ornithine [cytosol]. Orntithine reversible transport in via proton symport, no gene assigned.
- Ornithine [cytosol] + Putrescine [extracellular space] <=> Putrescine [cytosol] + Ornithine [extracellular space]. Putrescine/ornithine antiporter, no gene assigned.

Genes: WP_045748957.1, WP_045749046.1, WP_045748879.1, WP_045749158.1

Subsystem: Transport, extracellular